One subsystem of EMBL GEMs Arenibacter certesii DSM 19833, a genome-scale metabolic model of Arenibacter certesii DSM 19833: 22 reactions and 31 genes.
The model file names no subsystems; reactions are grouped by the subsystem or pathway that their identifiers have in BiGG, VMH, KEGG or MetaCyc, so a group may be only a fragment of its pathway.

1. Alcohol dehydrogenase (ethanol, NADP), EC 1.1.1.1, 1.1.1.184, 1.1.1.2
   Ethanol + Nicotinamide adenine dinucleotide phosphate <=> Acetaldehyde + H+ + Nicotinamide adenine dinucleotide phosphate - reduced  (cytosol)
   Genes: WP_026815017.1

2. Enolase, EC 4.2.1.11
   D-Glycerate 2-phosphate <=> H2O + Phosphoenolpyruvate  (cytosol)
   Genes: WP_026812248.1

3. Pyruvate kinase, EC 2.7.1.40
   ADP + H+ + Phosphoenolpyruvate => ATP + Pyruvate  (cytosol)
   Genes: WP_026811889.1 or WP_026811892.1 or WP_051315630.1

4. L-lactate dehydrogenase, EC 1.1.1.27
   L-Lactate + Nicotinamide adenine dinucleotide <=> H+ + Nicotinamide adenine dinucleotide - reduced + Pyruvate  (cytosol)

5. Glycine-cleavage complex, EC 1.8.1.4
   Nicotinamide adenine dinucleotide + Dihydrolipolprotein => H+ + Nicotinamide adenine dinucleotide - reduced + Lipoylprotein  (cytosol)
   Genes: WP_026814413.1 or WP_026815271.1

6. PEPCK re, EC 4.1.1.32
   GTP + Oxaloacetate => CO2 + GDP + Phosphoenolpyruvate  (cytosol)
   Genes: WP_026814484.1

7. Phosphoglycerate mutase, EC 5.4.2.12
   D-Glycerate 2-phosphate <=> 3-Phospho-D-glycerate  (cytosol)
   Genes: WP_026812153.1 or WP_026812912.1 or WP_026813926.1 or WP_084418881.1

8. Phosphoglycerate kinase, EC 2.7.2.3
   3-Phospho-D-glycerate + ATP <=> 3-Phospho-D-glyceroyl phosphate + ADP  (cytosol)
   Genes: WP_026813628.1

9. Glyceraldehyde-3-phosphate dehydrogenase, EC 1.2.1.59
   Glyceraldehyde 3-phosphate + Nicotinamide adenine dinucleotide + Phosphate <=> 3-Phospho-D-glyceroyl phosphate + H+ + Nicotinamide adenine dinucleotide - reduced  (cytosol)
   Genes: WP_026812554.1 or WP_026813302.1 or WP_026813550.1 or WP_026815160.1

10. Glyceraldehyde-3-phosphate dehydrogenase (NAD(P)+) (phosphorylating), EC 1.2.1.59
   3-Phospho-D-glyceroyl phosphate + H+ + Nicotinamide adenine dinucleotide phosphate - reduced => Glyceraldehyde 3-phosphate + Nicotinamide adenine dinucleotide phosphate + Phosphate  (cytosol)
   Genes: WP_026813550.1

11. Fructose-bisphosphate aldolase, EC 4.1.2.13
   D-Fructose 1,6-bisphosphate <=> Dihydroxyacetone phosphate + Glyceraldehyde 3-phosphate  (cytosol)
   Genes: WP_026812176.1 or WP_026812446.1 or WP_026813301.1

12. Triose-phosphate isomerase, EC 5.3.1.1
   Dihydroxyacetone phosphate <=> Glyceraldehyde 3-phosphate  (cytosol)
   Genes: WP_026812012.1 or WP_026813628.1

13. Fructose-bisphosphatase, EC 3.1.3.11
   D-Fructose 1,6-bisphosphate + H2O => D-Fructose 6-phosphate + Phosphate  (cytosol)
   Genes: WP_026814584.1

14. Phosphofructokinase, EC 2.7.1.11
   ATP + D-Fructose 6-phosphate => ADP + D-Fructose 1,6-bisphosphate + H+  (cytosol)
   Genes: WP_026815161.1

15. Glucose-6-phosphate isomerase, EC 5.3.1.9
   D-Glucose 6-phosphate <=> D-Fructose 6-phosphate  (cytosol)
   Genes: WP_026811954.1

16. Glucose-6-phosphate phosphatase, EC 3.1.3.9
   D-Glucose 6-phosphate + H2O => D-Glucose + Phosphate  (cytosol)
   Genes: WP_026814348.1

17. Hexokinase (D-glucose:ATP), EC 2.7.1.2
   ATP + D-Glucose => ADP + D-Glucose 6-phosphate + H+  (cytosol)
   Genes: WP_026812810.1

18. 1,4-alpha-glucan branching enzyme (glycogen -> bglycogen), EC 2.4.1.18
   Glycogen => Branching glycogen  (cytosol)
   Genes: WP_026811810.1 or WP_026812896.1

19. Glycogen debranching enzyme (bglycogen -> glycogen), EC 2.4.1.18
   Branching glycogen => Glycogen  (cytosol)

20. Glycogen phosphorylase
   Glycogen + Phosphate => D-Glucose 1-phosphate  (cytosol)
   Genes: WP_026812896.1

21. Glucose-1-phosphate adenylyltransferase, EC 2.7.7.27
   ATP + D-Glucose 1-phosphate + H+ => ADPglucose + Diphosphate  (cytosol)

22. Glycogen synthase (ADPGlc), EC 2.4.1.21
   ADPglucose => ADP + Glycogen + H+  (cytosol)
   Genes: WP_026812247.1 or WP_026814711.1 or WP_026815150.1

Subsystem: Glycolysis / Gluconeogenesis